Organism: Apteryx owenii. Proteins placed by automatic annotation (unreviewed entries).

Sub-pathway: FMN from riboflavin (ATP route)
Step 1 of 1: riboflavin kinase (EC 2.7.1.26). Genes: ENSAOWG00000003930.1 (A0A8B9P1Q9)
  riboflavin + ATP = FMN + ADP + H(+) [RHEA:14357]

Pathway: FMN biosynthesis (cofactor biosynthesis) in Apteryx owenii.
